Acetoin degradation in Nocardia colli

Class: Ketone degradation. Proteins placed by automatic annotation (unreviewed entries).

Other members. Genes: F3087_32390 (A0A5N0E5I9)
